Oxidative phosphorylation in Roseimaritima multifibrata

Class: Energy metabolism. Proteins placed by automatic annotation (unreviewed entries).

Member: cytochrome-c oxidase (EC 7.1.1.9). Genes: ctaD_2 (FF011L_15860, A0A517MDH9)
  4 Fe(II)-[cytochrome c] + O2 + 8 H(+)(in) = 4 Fe(III)-[cytochrome c] + 2 H2O + 4 H(+)(out) [RHEA:11436]
